Pyridoxal 5'-phosphate salvage in Aspergillus calidoustus

Class: Cofactor metabolism. Proteins placed by automatic annotation (unreviewed entries).

Other members. Genes: ASPCAL12867 (A0A0U5CGR0), ASPCAL13117 (A0A0U5GDS8)
